A KEGG organism pathway
Organism: Algibacter luteus (Prokaryotes > Bacteria > Bacteroidota > Algibacter)
Projected from a reference pathway through KEGG orthologs, so not all of it need apply to this organism.

Reactions
* Daidzin => Daidzein. Daidzin + H2O <=> Daidzein + beta-D-Glucose (R13051, EC 3.2.1.21). Catalysed by beta-glucosidase: O5O44_04855, O5O44_05010, O5O44_05020, bglX (O5O44_11210).
* Genistin => Genistein. Genistin + H2O <=> Genistein + beta-D-Glucose (R13052, EC 3.2.1.21). Catalysed by beta-glucosidase: O5O44_04855, O5O44_05010, O5O44_05020, bglX.
* Rutin => Isoquercitrin. Rutin + H2O <=> Isoquercitrin + beta-L-Rhamnose (R13063, EC 3.2.1.40). Catalysed by alpha-L-rhamnosidase: O5O44_04905, O5O44_04950, O5O44_05085, O5O44_05090.
* Isoquercitrin => Quercetin. Isoquercitrin + H2O <=> Quercetin + beta-D-Glucose (R13065, EC 3.2.1.21). Catalysed by beta-glucosidase: O5O44_04855, O5O44_05010, O5O44_05020, bglX.
* Naringin => Naringenin 7-O-beta-D-glucoside. Naringin + H2O <=> Naringenin 7-O-beta-D-glucoside + beta-L-Rhamnose (R13064, EC 3.2.1.40). Catalysed by alpha-L-rhamnosidase: O5O44_04905, O5O44_04950, O5O44_05085, O5O44_05090.
* Naringenin 7-O-beta-D-glucoside => Naringenin. Naringenin 7-O-beta-D-glucoside + H2O <=> Naringenin + beta-D-Glucose (R13081, EC 3.2.1.21). Catalysed by beta-glucosidase: O5O44_04855, O5O44_05010, O5O44_05020, bglX.

Compounds on the reference map, across all species
Oxaloacetate; Quercetin; Naringenin; 4-Hydroxyphenylacetate; Phloretin; Dihydrokaempferol; 3,4-Dihydroxyphenylacetate; Apigenin; Luteolin; Taxifolin; Phloretate; Phloroglucinol; Isoquercitrin; Rutin; Eriodictyol; Kaempferol; Genistein; Naringenin 7-O-beta-D-glucoside; Genistin; Naringin; Daidzein; Daidzin; 3,4-Dihydroxyphenylpropanoate; Puerarin; 4-Hydroxycinnamoylmethane; Equol; Dihydrogenistein; Alphitonin; Maesopsin; (R)-Dihydrodaidzein; (S)-Dihydrodaidzein; (3S,4R)-Tetrahydrodaidzein; O-Desmethylangolensin; 6'-Hydroxy-O-desmethylangolensin; 3-Hydroxyphloretin; 5,7,8-Trihydroxy-2-(4-hydroxyphenyl)-2,3-dihydro-4H-chromen-4-one; (2E,4E)-2,4-Dihydroxy-4-[6-(4-hydroxyphenyl)-2,4-dioxodihydro-2H-pyran-3(4H)-ylidene]but-2-enoate; 5-(4-Hydroxyphenyl)-3-oxovalero-delta-lactone; 5-Hydroxy-5-(4-hydroxyphenyl)-3-oxopentanoate; 4-Hydroxy-4-(4-hydroxyphenyl)-butan-2-one

The pathway described above: Degradation of flavonoids - Algibacter luteus
KEGG pathway alut00946
Class: Metabolism > Biosynthesis of other secondary metabolites

Flavonoids are polyphenolic compounds with the C6-C3-C6 skeleton structure. Natural flavonoids, including their O-glycoside and C-glycoside forms, are synthesized as plant secondary metabolites and thus ubiquitously found in foods of plant origin. Because of the potential health benefits of dietary flavonoids, there has been much interest in characterizing the involvement of gut microbiome and identifying key metabolites and their interactions. For example, equol metabolized from soy products is known to have estrogenic activity.

Related pathways
* Citrate cycle (TCA cycle)
